Pathway: Base excision repair - Eptesicus fuscus (big brown bat)
KEGG pathway efus03410
Organism: Eptesicus fuscus (big brown bat) (Eukaryotes > Animals > Mammals > Chiroptera)
Genes are placed on KEGG's reference pathway by orthology. The organism may not use every step.
Class: Genetic Information Processing > Replication and repair

Genes:
- POLE (103300353): DNA polymerase epsilon catalytic subunit A [K02324; EC 2.7.7.7]
- POLE2 (103294980): DNA polymerase epsilon subunit 2 isoform X1 [K02325; EC 2.7.7.7]
- POLE3 (103303927): DNA polymerase epsilon subunit 3 [K02326; EC 2.7.7.7]
- POLD1 (103297609): DNA polymerase delta catalytic subunit [K02327; EC 2.7.7.7]
- POLD2 (103303606): DNA polymerase delta subunit 2 [K02328]
- POLB (103288181): DNA polymerase beta isoform X1 [K02330; EC 2.7.7.7, 4.2.99.-]
- POLG (103302775): DNA polymerase subunit gamma-1 [K02332; EC 2.7.7.7]
- POLG2 (103293133): DNA polymerase gamma 2 [K02333]
- POLD3 (103293594): DNA polymerase delta subunit 3 isoform X1 [K03504]
- POLD4 (103290930): DNA polymerase delta subunit 4 [K03505]
- POLE4 (103291507): DNA polymerase epsilon subunit 4 [K03506; EC 2.7.7.7]
- POLL (103288494): DNA polymerase lambda [K03512; EC 2.7.7.7, 4.2.99.-]
- MUTYH (103294901): adenine DNA glycosylase isoform X1 [K03575; EC 3.2.2.31]
- UNG (103287154): uracil-DNA glycosylase [K03648; EC 3.2.2.27]
- MPG (103300786): DNA-3-methyladenine glycosylase [K03652; EC 3.2.2.21]
- OGG1 (103295402): N-glycosylase/DNA lyase [K03660; EC 3.2.2.-, 4.2.99.18]
- FEN1 (103303316): flap endonuclease-1 [K04799; EC 3.1.-.-]
- PCNA (103285652): proliferating cell nuclear antigen [K04802]
- PARG (103292833): poly(ADP-ribose) glycohydrolase isoform X1 [K07759; EC 3.2.1.143]
- PNKP (103297763): bifunctional polynucleotide phosphatase/kinase isoform X1 [K08073; EC 3.1.3.32, 2.7.1.78]
- NEIL1 (103300181): endonuclease 8-like 1 isoform X3 [K10567; EC 3.2.2.-, 4.2.99.18]
- NEIL2 (103294465): endonuclease 8-like 2 isoform X1 [K10568; EC 3.2.2.-, 4.2.99.18]
- NEIL3 (103295458): endonuclease 8-like 3 [K10569; EC 3.2.2.-, 4.2.99.18]
- LIG1 (103297791): DNA ligase 1 [K10747; EC 6.5.1.1, 6.5.1.6, 6.5.1.7]
- RFC1 (103284908): replication factor C subunit 1 [K10754]
- RFC2 (103286051): replication factor C subunit 2 [K10755]
- RFC4 (103295148): replication factor C subunit 4 isoform X2 [K10755]
- RFC5 (103287086): replication factor C subunit 5 [K10756]
- RFC3 (103303055): replication factor C subunit 3 isoform X1 [K10756]
- APEX1 (103303502): DNA-(apurinic or apyrimidinic site) endonuclease [K10771; EC 3.1.11.2]
- NTHL1 (103290501): endonuclease III-like protein 1 [K10773; EC 3.2.2.-, 4.2.99.18]
- LIG3 (103297038): DNA ligase 3 isoform X2 [K10776; EC 6.5.1.1]
- PARP3 (103300458): protein mono-ADP-ribosyltransferase PARP3 [K10798; EC 2.4.2.-]
- PARP4 (103301260): LOW QUALITY PROTEIN: protein mono-ADP-ribosyltransferase PARP4 [K10798; EC 2.4.2.-]
- PARP2 (103303499): poly [ADP-ribose] polymerase 2 [K10798, K28005; EC 2.4.2.-, 2.4.2.30]
- 114232647: protein mono-ADP-ribosyltransferase PARP3-like [K10798; EC 2.4.2.-]
- SMUG1 (103285364): single-strand selective monofunctional uracil DNA glycosylase [K10800; EC 3.2.2.-]
- MBD4 (103295801): methyl-CpG-binding domain protein 4 [K10801; EC 3.2.2.-]
- 103288251: high mobility group protein B1-like [K10802]
- 103298744: high mobility group protein B1-like [K10802]
- HMGB1 (103302391): high mobility group protein B1 [K10802]
- 114233185: high mobility group protein B1-like [K10802]
- 129149304: high mobility group protein B1-like [K10802]
- XRCC1 (103301420): DNA-repair protein XRCC1 [K10803]
- TDP1 (103292233): tyrosyl-DNA phosphodiesterase 1 [K10862; EC 3.1.4.-]
- APTX (103286484): aprataxin isoform X2 [K10863; EC 3.6.1.70, 3.6.1.71, 3.6.1.72]
- ADPRS (103294723): ADP-ribosylhydrolase ARH3 [K11687; EC 3.2.1.143]
- TDG (103289103): G/T mismatch-specific thymine DNA glycosylase isoform X1 [K20813; EC 3.2.2.29]
- PARP1 (103304280): poly [ADP-ribose] polymerase 1 [K24070; EC 2.4.2.30]
